Protein biosynthesis > translation initiation > Pre-Initiation Complex (PIC) module > eIF2 Met-tRNA binding factor activity > eIF2-GDP recycling complex (eIF2B) > component eIF2B-gamma
Vanilla planifolia, MapMan bin assignment (PLAZA 5.0)

Identifier: 17.4.1.2.3.3
Parent bin: Protein biosynthesis > translation initiation > Pre-Initiation Complex (PIC) module > eIF2 Met-tRNA binding factor activity > eIF2-GDP recycling complex (eIF2B)

Genes assigned to this bin (1):
- HPP92_016891
